Phosphatidylethanolamine biosynthesis in Sphingomonas pseudosanguinis

Class: Phospholipid metabolism. Proteins placed by automatic annotation (unreviewed entries).

Sub-pathway: phosphatidylethanolamine from CDP-diacylglycerol
Step 2 of 2: phosphatidylserine decarboxylase (EC 4.1.1.65). Genes: psd (GGR48_002145, A0A7W6F3D1)
  a 1,2-diacyl-sn-glycero-3-phospho-L-serine + H(+) = a 1,2-diacyl-sn-glycero-3-phosphoethanolamine + CO2 [RHEA:20828]

Not placed at a step:
Other members. Genes: GGR48_003250 (A0A7W6F4T6)
